A KEGG organism pathway
Organism: Aliarcobacter butzleri RM4018 (Prokaryotes > Bacteria > Campylobacterota > Aliarcobacter)
Derived from the reference map by orthology, which does not show that the pathway is active here.

[Reaction sequence 1]
1. Pyruvate => (S)-2-Acetolactate. (S)-2-Acetolactate + CO2 <=> 2 Pyruvate (R00226, EC 2.2.1.6). Catalysed by acetolactate synthase I/II/III large subunit: ilvI (Abu_1156), ilvB (Abu_2149); acetolactate synthase I/III small subunit: ilvH (Abu_1157).
2. (S)-2-Acetolactate <=> 3-Hydroxy-3-methyl-2-oxobutanoic acid (R05071, EC 1.1.1.86). Catalysed by ketol-acid reductoisomerase: ilvC (Abu_0237).
3. 3-Hydroxy-3-methyl-2-oxobutanoic acid <=> (R)-2,3-Dihydroxy-3-methylbutanoate. (R)-2,3-Dihydroxy-3-methylbutanoate + NADP+ <=> 3-Hydroxy-3-methyl-2-oxobutanoic acid + NADPH + H+ (R04440, EC 1.1.1.86). Catalysed by ketol-acid reductoisomerase: ilvC.
- Alternative to steps 2-3: (S)-2-Acetolactate => (R)-2,3-Dihydroxy-3-methylbutanoate. (R)-2,3-Dihydroxy-3-methylbutanoate + NADP+ <=> (S)-2-Acetolactate + NADPH + H+ (R04439, EC 1.1.1.86). Catalysed by ketol-acid reductoisomerase: ilvC.
4. (R)-2,3-Dihydroxy-3-methylbutanoate => 3-Methyl-2-oxobutanoic acid. (R)-2,3-Dihydroxy-3-methylbutanoate <=> 3-Methyl-2-oxobutanoic acid + H2O (R04441, EC 4.2.1.9). Catalysed by dihydroxy-acid dehydratase: ilvD (Abu_2100).
5. 3-Methyl-2-oxobutanoic acid => L-Valine. L-Valine + 2-Oxoglutarate <=> 3-Methyl-2-oxobutanoic acid + L-Glutamate (R01214, EC 2.6.1.42). Catalysed by branched-chain amino acid aminotransferase: ilvE (Abu_0118).
6. New starting compound: 2-Oxobutanoate => (S)-2-Aceto-2-hydroxybutanoate. Pyruvate + 2-Oxobutanoate <=> (S)-2-Aceto-2-hydroxybutanoate + CO2 (R08648, EC 2.2.1.6). Catalysed by acetolactate synthase I/II/III large subunit: ilvI, ilvB; acetolactate synthase I/III small subunit: ilvH.
7. (S)-2-Aceto-2-hydroxybutanoate <=> (R)-3-Hydroxy-3-methyl-2-oxopentanoate (R05069, EC 1.1.1.86). Catalysed by ketol-acid reductoisomerase: ilvC.
8. (R)-3-Hydroxy-3-methyl-2-oxopentanoate <=> (R)-2,3-Dihydroxy-3-methylpentanoate. (R)-2,3-Dihydroxy-3-methylpentanoate + NADP+ <=> (R)-3-Hydroxy-3-methyl-2-oxopentanoate + NADPH + H+ (R05068, EC 1.1.1.86). Catalysed by ketol-acid reductoisomerase: ilvC.
9. (R)-2,3-Dihydroxy-3-methylpentanoate => (S)-3-Methyl-2-oxopentanoic acid. (R)-2,3-Dihydroxy-3-methylpentanoate <=> (S)-3-Methyl-2-oxopentanoic acid + H2O (R05070, EC 4.2.1.9). Catalysed by dihydroxy-acid dehydratase: ilvD.
10. (S)-3-Methyl-2-oxopentanoic acid => L-Isoleucine. L-Isoleucine + 2-Oxoglutarate <=> (S)-3-Methyl-2-oxopentanoic acid + L-Glutamate (R02199, EC 2.6.1.42). Catalysed by branched-chain amino acid aminotransferase: ilvE.

[Reaction sequence 2]
1. 3-Methyl-2-oxobutanoic acid + Acetyl-CoA => alpha-Isopropylmalate. alpha-Isopropylmalate + CoA <=> Acetyl-CoA + 3-Methyl-2-oxobutanoic acid + H2O (R01213, EC 2.3.3.13). Catalysed by 2-isopropylmalate synthase: leuA1 (Abu_0456), leuA2 (Abu_1570).
2. alpha-Isopropylmalate <=> (2R,3S)-3-Isopropylmalate. alpha-Isopropylmalate <=> 2-Isopropylmaleate + H2O (R03968, EC 4.2.1.33). Catalysed by 3-isopropylmalate/(R)-2-methylmalate dehydratase large subunit: leuC (Abu_0079); 3-isopropylmalate/(R)-2-methylmalate dehydratase small subunit: leuD (Abu_1012). Then: (2R,3S)-3-Isopropylmalate <=> 2-Isopropylmaleate + H2O (R04001, EC 4.2.1.33). Catalysed by 3-isopropylmalate/(R)-2-methylmalate dehydratase large subunit: leuC; 3-isopropylmalate/(R)-2-methylmalate dehydratase small subunit: leuD.
3. (2R,3S)-3-Isopropylmalate => 4-Methyl-2-oxopentanoate. (2R,3S)-3-Isopropylmalate + NAD+ <=> (2S)-2-Isopropyl-3-oxosuccinate + NADH + H+ (R04426, EC 1.1.1.85). Catalysed by 3-isopropylmalate dehydrogenase: leuB (Abu_1013). Then: 4-Methyl-2-oxopentanoate + CO2 <=> (2S)-2-Isopropyl-3-oxosuccinate (R01652). Non-enzymatic.

[Reaction sequence 3 (genes listed for only part of it)]
1. Pyruvate => (R)-2-Methylmalate. Reaction R07399. No gene is listed for this step.
2. (R)-2-Methylmalate => 2-Methylmaleate. (R)-2-Methylmalate <=> 2-Methylmaleate + H2O (R03896, EC 4.2.1.35). Catalysed by 3-isopropylmalate/(R)-2-methylmalate dehydratase large subunit: leuC; 3-isopropylmalate/(R)-2-methylmalate dehydratase small subunit: leuD.
3. 2-Methylmaleate => D-erythro-3-Methylmalate. 2-Methylmaleate + H2O <=> D-erythro-3-Methylmalate (R03898, EC 4.2.1.35). Catalysed by 3-isopropylmalate/(R)-2-methylmalate dehydratase large subunit: leuC; 3-isopropylmalate/(R)-2-methylmalate dehydratase small subunit: leuD.
4. D-erythro-3-Methylmalate => 2-Oxobutanoate. 2-Oxobutanoate + CO2 + NADH + H+ <=> D-erythro-3-Methylmalate + NAD+ (R00994, EC 1.1.1.85). Catalysed by 3-isopropylmalate dehydrogenase: leuB.

[Further reactions]
- L-Threonine => 2-Oxobutanoate. L-Threonine <=> 2-Oxobutanoate + Ammonia (R00996, EC 4.3.1.19). Catalysed by threonine dehydratase: ilvA (Abu_2029).
- L-Leucine <=> 4-Methyl-2-oxopentanoate. L-Leucine + 2-Oxoglutarate <=> 4-Methyl-2-oxopentanoate + L-Glutamate (R01090, EC 2.6.1.42). Catalysed by branched-chain amino acid aminotransferase: ilvE.

Name of this pathway: Valine, leucine and isoleucine biosynthesis - Aliarcobacter butzleri RM4018
KEGG pathway abu00290
Class: Metabolism > Amino acid metabolism

[Modules complete in this genome]
- Valine/isoleucine biosynthesis, pyruvate => valine / 2-oxobutanoate => isoleucine (M00019)
- Isoleucine biosynthesis, threonine => 2-oxobutanoate => isoleucine (M00570)
- Leucine biosynthesis, 2-oxoisovalerate => 2-oxoisocaproate (M00432)
